Glycolysis/gluconeogenesis in Paeniclostridium sordellii JGS444
Subsystem of AGORA2 Paeniclostridium sordellii JGS444, a genome-scale metabolic model of Paeniclostridium sordellii JGS444, version 2.01. It holds 29 reactions and 27 genes.
Reactions are grouped by the subsystem they have in other AGORA2 strains.

1. 6-phospho-beta-glucosidase, EC 3.2.1.86
   Water + Salicin 6-phosphate => 2-(Hydroxymethyl)phenol + D-Glucose 6-phosphate  (cytoplasm)
   Genes: Paeniclostridium_sordellii_JGS444__.RAST.CDS.3464 or Paeniclostridium_sordellii_JGS444__.RAST.CDS.1901

2. alpha-D-Glucose 6-phosphate ketol-isomerase, EC 5.3.1.9
   D-Glucose 6-phosphate <=> beta-D-glucose 6-phosphate  (cytoplasm)
   Genes: Paeniclostridium_sordellii_JGS444__.RAST.CDS.2707

3. beta-D-Glucose 6-phosphate ketol-isomerase, EC 5.3.1.9
   beta-D-glucose 6-phosphate <=> D-Fructose 6-phosphate  (cytoplasm)
   Genes: Paeniclostridium_sordellii_JGS444__.RAST.CDS.2707

4. Phosphofructokinase, EC 2.7.1.11
   ATP + D-Fructose 6-phosphate => ADP + D-Fructose 1,6-bisphosphate + proton  (cytoplasm)
   Genes: Paeniclostridium_sordellii_JGS444__.RAST.CDS.2680

5. Fructose-Bisphosphate Aldolase, EC 4.1.2.13
   D-Fructose 1,6-bisphosphate <=> Dihydroxyacetone phosphate + Glyceraldehyde 3-phosphate  (cytoplasm)
   Genes: Paeniclostridium_sordellii_JGS444__.RAST.CDS.2983

6. Triose-Phosphate Isomerase, EC 5.3.1.1
   Dihydroxyacetone phosphate <=> Glyceraldehyde 3-phosphate  (cytoplasm)
   Genes: Paeniclostridium_sordellii_JGS444__.RAST.CDS.2760

7. Glyceraldehyde-3-Phosphate Dehydrogenase, EC 1.2.1.12, 1.2.1.59
   Glyceraldehyde 3-phosphate + Nicotinamide adenine dinucleotide + hydrogenphosphate <=> 3-Phospho-D-glyceroyl phosphate + proton + Nicotinamide adenine dinucleotide - reduced  (cytoplasm)
   Genes: Paeniclostridium_sordellii_JGS444__.RAST.CDS.866 or Paeniclostridium_sordellii_JGS444__.RAST.CDS.2758

8. Phosphoglycerate Kinase, EC 2.7.2.3
   3-Phospho-D-glycerate + ATP <=> 3-Phospho-D-glyceroyl phosphate + ADP  (cytoplasm)
   Genes: Paeniclostridium_sordellii_JGS444__.RAST.CDS.2759

9. Fructose-Bisphosphatase, EC 3.1.3.11
   D-Fructose 1,6-bisphosphate + Water => D-Fructose 6-phosphate + hydrogenphosphate  (cytoplasm)
   Genes: Paeniclostridium_sordellii_JGS444__.RAST.CDS.3400 or Paeniclostridium_sordellii_JGS444__.RAST.CDS.949

10. Glucose-6-Phosphate Isomerase, EC 5.3.1.9
   D-Glucose 6-phosphate <=> D-Fructose 6-phosphate  (cytoplasm)
   Genes: Paeniclostridium_sordellii_JGS444__.RAST.CDS.2707

11. Phosphoglucomutase, EC 5.4.2.2, 5.4.2.5, 5.4.2.8
   D-Glucose 1-phosphate <=> D-Glucose 6-phosphate  (cytoplasm)

12. Salicin 6 phosphate glucohydrolase, EC 3.2.1.86
   Water + Salicin 6-phosphate => 2-(Hydroxymethyl)phenol + beta-D-glucose 6-phosphate  (cytoplasm)
   Genes: Paeniclostridium_sordellii_JGS444__.RAST.CDS.3464 or Paeniclostridium_sordellii_JGS444__.RAST.CDS.1901

13. Arbutin 6-phosphate glucohydrolase, EC 3.2.1.86
   Arbutin 6-phosphate + Water => D-Glucose 6-phosphate + Hydroquinone  (cytoplasm)
   Genes: Paeniclostridium_sordellii_JGS444__.RAST.CDS.1901 or Paeniclostridium_sordellii_JGS444__.RAST.CDS.3464

14. Arbutin 6-phosphate glucohydrolase, EC 3.2.1.86
   Arbutin 6-phosphate + Water => beta-D-glucose 6-phosphate + Hydroquinone  (cytoplasm)
   Genes: Paeniclostridium_sordellii_JGS444__.RAST.CDS.1901 or Paeniclostridium_sordellii_JGS444__.RAST.CDS.3464

15. alcohol dehydrogenase (ethanol), EC 1.1.1.1, 1.1.1.71
   Ethanol + Nicotinamide adenine dinucleotide <=> Acetaldehyde + proton + Nicotinamide adenine dinucleotide - reduced  (cytoplasm)
   Genes: Paeniclostridium_sordellii_JGS444__.RAST.CDS.3005 or Paeniclostridium_sordellii_JGS444__.RAST.CDS.1645

16. Aldehyde Dehydrogenase (Acetaldehyde, NAD), EC 1.2.1.3, 1.2.1.5
   Acetaldehyde + Water + Nicotinamide adenine dinucleotide => Acetate + 2 proton + Nicotinamide adenine dinucleotide - reduced  (cytoplasm)
   Genes: Paeniclostridium_sordellii_JGS444__.RAST.CDS.413

17. Acetyl Coenzyme A Synthetase, EC 6.2.1.1
   Acetate + ATP + Coenzyme A => Acetyl-CoA + AMP + Diphosphate  (cytoplasm)

18. 6-phospho-beta-glucosidase, EC 3.2.1.86
   6-Phospho-beta-D-glucosyl-(1,4)-D-glucose + Water => D-Glucose 6-phosphate + D-glucose  (cytoplasm)
   Genes: Paeniclostridium_sordellii_JGS444__.RAST.CDS.3464 or Paeniclostridium_sordellii_JGS444__.RAST.CDS.1901

19. aldose 1-epimerase (glucose), reversible, EC 5.1.3.3
   beta D-glucose <=> D-glucose  (cytoplasm)
   Genes: Paeniclostridium_sordellii_JGS444__.RAST.CDS.1492

20. Enolase, EC 4.2.1.11
   D-Glycerate 2-phosphate <=> Water + Phosphoenolpyruvate  (cytoplasm)
   Genes: Paeniclostridium_sordellii_JGS444__.RAST.CDS.2762

21. Pyruvate Kinase, EC 2.7.1.40
   ADP + proton + Phosphoenolpyruvate => ATP + Pyruvate  (cytoplasm)
   Genes: Paeniclostridium_sordellii_JGS444__.RAST.CDS.2681

22. L-Lactate Dehydrogenase, EC 1.1.1.27
   L-lactate + Nicotinamide adenine dinucleotide <=> proton + Nicotinamide adenine dinucleotide - reduced + Pyruvate  (cytoplasm)
   Genes: Paeniclostridium_sordellii_JGS444__.RAST.CDS.2840 or Paeniclostridium_sordellii_JGS444__.RAST.CDS.1484

23. Pyruvate,phosphate dikinase., EC 2.7.9.1
   ATP + hydrogenphosphate + Pyruvate => AMP + proton + Phosphoenolpyruvate + Diphosphate  (cytoplasm)
   Genes: Paeniclostridium_sordellii_JGS444__.RAST.CDS.262

24. fructose-1-phosphate kinase, EC 2.7.1.56
   ATP + D-Fructose 1-phosphate => ADP + D-Fructose 1,6-bisphosphate + proton  (cytoplasm)
   Genes: Paeniclostridium_sordellii_JGS444__.RAST.CDS.806 and Paeniclostridium_sordellii_JGS444__.RAST.CDS.897

25. glucose-1-phosphate adenylyltransferase, EC 2.7.7.27
   ATP + D-Glucose 1-phosphate + proton => ADP alpha-D-glucoside(2-) + Diphosphate  (cytoplasm)
   Genes: Paeniclostridium_sordellii_JGS444__.RAST.CDS.3099 and Paeniclostridium_sordellii_JGS444__.RAST.CDS.3100

26. pyruvate dehydrogenase (dihydrolipoamide dehydrogenase), EC 1.8.1.4
   dihydrolipoamide + Nicotinamide adenine dinucleotide => proton + lipoamide + Nicotinamide adenine dinucleotide - reduced  (cytoplasm)
   Genes: Paeniclostridium_sordellii_JGS444__.RAST.CDS.2927

27. Phosphofructokinase, EC 2.7.1.11
   ATP + D-Tagatose 6-phosphate => ADP + proton + D-Tagatose 1,6-biphosphate  (cytoplasm)
   Genes: (Paeniclostridium_sordellii_JGS444__.RAST.CDS.897 and Paeniclostridium_sordellii_JGS444__.RAST.CDS.806) or Paeniclostridium_sordellii_JGS444__.RAST.CDS.2680

28. Phosphoglycerate Mutase, EC 5.4.2.1, 5.4.2.11, 5.4.2.12
   D-Glycerate 2-phosphate <=> 3-Phospho-D-glycerate  (cytoplasm)
   Genes: Paeniclostridium_sordellii_JGS444__.RAST.CDS.1381 or Paeniclostridium_sordellii_JGS444__.RAST.CDS.2761

29. D-Glyceraldehyde:NAD+ Oxidoreductase Ec:1.2.1.3
   D-Glyceraldehyde + Water + Nicotinamide adenine dinucleotide <=> D-glycerate + 2 proton + Nicotinamide adenine dinucleotide - reduced  (cytoplasm)
   Genes: Paeniclostridium_sordellii_JGS444__.RAST.CDS.413